AMP biosynthesis via salvage pathway in Aspergillus saccharolyticus JOP 1030-1

Class: Purine metabolism. Proteins placed by automatic annotation (unreviewed entries).

Sub-pathway: AMP from adenine
Step 1 of 1: adenine phosphoribosyltransferase (EC 2.4.2.7). Genes: BP01DRAFT_325884 (A0A318ZPZ4)
  AMP + diphosphate = 5-phospho-alpha-D-ribose 1-diphosphate + adenine [RHEA:16609]

Sub-pathway: AMP from adenosine
Step 1 of 1: adenosine kinase (EC 2.7.1.20). Genes: BP01DRAFT_359842 (A0A318Z4P4)
  adenosine + ATP = AMP + ADP + H(+) [RHEA:20824]
